Organism: Davidia involucrata
Source: MapMan bin assignment (PLAZA 5.0)

Genes assigned to this bin (2):
- Dinv27974
- Dinv23430

MapMan bin: Cellular respiration > oxidative phosphorylation > NADH dehydrogenase complex > module Q (electron output) > component NQO6/PSST
Identifier: 2.4.1.2.3
Parent bin: Cellular respiration > oxidative phosphorylation > NADH dehydrogenase complex > module Q (electron output)
